# AGE-RAGE signaling pathway in diabetic complications - Panthera uncia (snow leopard)
KEGG pathway puc04933
Organism: Panthera uncia (snow leopard) (Eukaryotes > Animals > Mammals > Carnivora)
The steps and any description are KEGG's general ones. This genome's genes are matched to them by orthology.
Class: Human Diseases > Endocrine and metabolic disease

Advanced glycation end products (AGEs) are a complex group of compounds produced through the non-enzymatic glycation and oxidation of proteins, lipids and nucleic acids, primarily due to aging and under certain pathologic condition such as huperglycemia. Some of the best chemically characterized AGEs include N-epsilon-carboxy-methyl-lysine (CML), N-epsilon-carboxy-ethyl-lysine (CEL), and Imidazolone. The major receptor for AGEs, known as receptor for advanced glycation end products (RAGE or AGER), belongs to the immunoglobulin superfamily and has been described as a pattern recognition receptor. AGE/RAGE signaling elicits activation of multiple intracellular signal pathways involving NADPH oxidase, protein kinase C, and MAPKs, then resulting in NF-kappaB activity. NF-kappa B promotes the expression of pro-inflammatory cytokines such as IL-1, IL-6 and TNF-alpha and a variety of atherosclerosis-related genes, including VCAM-1, tissue factor, VEGF, and RAGE. In addition, JAK-STAT-mediated and PI3K-Akt-dependent pathways are induced via RAGE, which in turn participate in cell proliferation and apoptosis respectively. Hypoxia-mediated induction of Egr-1 was also shown to require the AGE-RAGE interaction. The results of these signal transductions have been reported to be the possible mechanism that initates diabetic complications.

Interactions and regulation (reference wiring, genes placed by orthology):
Key: -> activation, -| inhibition, => induced expression, =| repressed expression, --- binding, -+- dissociation, ..> indirect effect, -/- lost interaction, ... state change.
125917496 [AGT]/125918486 [AGT] -> AGTR1
AGTR1 -> TGFB2/TGFB3; TGFB1 (indirect effect)
TGFB1 -> TGFBR2
TGFB2/TGFB3 -> TGFBR2
TGFBR1 phosphorylates SMAD2/SMAD3
SMAD2/SMAD3 -> SMAD4
Calcium cation -> PRKCA group (PRKCA, PRKCB, PRKCD, PRKCE, PRKCZ)
PRKCA group -> MAPK1/MAPK3; MAPK12 group (MAPK12, MAPK11, MAPK13, MAPK14); MAPK8 group (MAPK8, MAPK9, 125916877 [JNK], 125917114 [JNK]) (phosphorylation, indirect effect)
PRKCA group -> NOX1/CYBB/NOX4 (indirect effect)
MAPK12 group -> JUN; RELA/NFKB1 (indirect effect)
MAPK12 group -> SMAD2/SMAD3 (phosphorylation, indirect effect)
JUN => TGFB1; AGER; VEGFA group (VEGFA, VEGFB, VEGFC, VEGFD); 125926808 [CCL2]; SERPINE1; SELE; VCAM1; ICAM1; 125918162 [MMP2]/125918164 [MMP2]; IL1A/IL1B; IL6; CXCL8/125922827 [IL8]; TNF; F3; EDN1; THBD
RELA/NFKB1 => AGER; VEGFA group; 125926808 [CCL2]; SERPINE1; SELE; VCAM1; ICAM1; 125918162 [MMP2]/125918164 [MMP2]; IL1A/IL1B; IL6; CXCL8/125922827 [IL8]; TNF; F3; EDN1; THBD
MAPK1/MAPK3 -> JUN; RELA/NFKB1 (indirect effect)
MAPK1/MAPK3 -> SMAD2/SMAD3 (phosphorylation, indirect effect)
MAPK8 group -> JUN; RELA/NFKB1 (indirect effect)
[Protein]-N(epsilon)-(carboxymethyl)lysine/[Protein]-N(epsilon)-(carboxyethyl)lysine/[Protein]-pyrraline -> AGER
AGER -> NOX1/CYBB/NOX4; DIAPH1
AGER -> PLCD4 group (PLCD4, PLCD1, PLCD3, PLCB2, PLCB3, PLCB1, PLCB4, PLCG1, PLCG2, PLCE1); PIK3CD group (PIK3CD, PIK3CB, PIK3CA, PIK3R3, PIK3R2, PIK3R1) (indirect effect)
AGER -> JAK2 (phosphorylation)
PLCD4 group -> Diacylglycerol; D-myo-Inositol 1,4,5-trisphosphate
Diacylglycerol -> PRKCA group
DIAPH1 -> RAC1/CDC42/125928145 [CDC42] (indirect effect)
RAC1/CDC42/125928145 [CDC42] -> MAPK8 group; MAPK12 group (indirect effect)
PIK3CD group -> AKT1/AKT2/AKT3; CASP3 (indirect effect)
AKT1/AKT2/AKT3 -> RELA/NFKB1 (indirect effect)
JAK2 -> STAT3; STAT1/STAT3; STAT5B/125926570 [STAT5A] (phosphorylation)
STAT3 => PIM1; NFATC1
PIM1 -> NFATC1 (indirect effect)
STAT5B/125926570 [STAT5A] => CCND1
STAT1/STAT3 => COL1A1/COL1A2
HRAS/KRAS/NRAS -> MAPK1/MAPK3; MAPK12 group (indirect effect)
N-Acylsphingosine -> MAPK8 group; MAPK12 group (indirect effect)
MAPK12 group -> FOXO1; BAX (indirect effect)
MAPK12 group -| BCL2 (indirect effect)
BAX -> CASP3 (indirect effect)
BCL2 -> CASP3 (indirect effect)
MAPK8 group -> FOXO1; BAX (indirect effect)
MAPK8 group -| BCL2 (indirect effect)
NOS3 -> MAPK12 group; MAPK8 group (indirect effect)
AGER -> PRKCB (indirect effect)
PRKCB -> MAPK8 group (indirect effect)
MAPK8 group -> EGR1 (indirect effect)

Genes:
PIK3CD (125913143): LOW QUALITY PROTEIN: phosphatidylinositol 4,5-bisphosphate 3-kinase catalytic subunit delta isoform [K00922; EC 2.7.1.153]
PIK3CB (125921289): phosphatidylinositol 4,5-bisphosphate 3-kinase catalytic subunit beta isoform isoform X1 [K00922; EC 2.7.1.153]
PIK3CA (125921850): phosphatidylinositol 4,5-bisphosphate 3-kinase catalytic subunit alpha isoform [K00922; EC 2.7.1.153]
PLCG1 (125936595): 1-phosphatidylinositol 4,5-bisphosphate phosphodiesterase gamma-1 isoform X1 [K01116; EC 3.1.4.11]
125918162: 72 kDa type IV collagenase [K01398; EC 3.4.24.24]
125918164: 72 kDa type IV collagenase [K01398; EC 3.4.24.24]
CDK4 (125919257): cyclin-dependent kinase 4 isoform X1 [K02089; EC 2.7.11.22]
BAX (125915138): apoptosis regulator BAX [K02159]
BCL2 (125914709): apoptosis regulator Bcl-2 [K02161]
CASP3 (125923904): caspase-3 isoform X1 [K02187; EC 3.4.22.56]
NFKB1 (125923687): nuclear factor NF-kappa-B p105 subunit isoform X1 [K02580]
PIK3R3 (125913493): phosphatidylinositol 3-kinase regulatory subunit gamma isoform X1 [K02649]
PIK3R2 (125929237): phosphatidylinositol 3-kinase regulatory subunit beta isoform X1 [K02649]
PIK3R1 (125935698): phosphatidylinositol 3-kinase regulatory subunit alpha isoform X1 [K02649]
PRKCA (125927372): protein kinase C alpha type [K02677; EC 2.7.11.13]
HRAS (125937753): GTPase HRas isoform X1 [K02833]
TNF (125938466): tumor necrosis factor [K03156]
F3 (125912386): tissue factor [K03901]
THBD (125936862): thrombomodulin [K03907]
SERPINE1 (125928213): plasminogen activator inhibitor 1 [K03982]
AGTR1 (125921942): type-1 angiotensin II receptor [K04166]
MAPK1 (125914884): mitogen-activated protein kinase 1 isoform X1 [K04371; EC 2.7.11.24]
MAPK3 (125928028): mitogen-activated protein kinase 3 isoform X1 [K04371; EC 2.7.11.24]
IL1A (125937435): interleukin-1 alpha isoform X1 [K04383]
TGFBR2 (125921386): TGF-beta receptor type-2 isoform X1 [K04388; EC 2.7.11.30]
RAC1 (125928294): ras-related C3 botulinum toxin substrate 1 isoform X1 [K04392]
CDC42 (125912993): cell division control protein 42 homolog isoform X1 [K04393]
125928145: cell division control protein 42 homolog [K04393]
125916877: mitogen-activated protein kinase 10-like [K04440; EC 2.7.11.24]
125917114: mitogen-activated protein kinase 10 [K04440; EC 2.7.11.24]
MAPK8 (125933328): mitogen-activated protein kinase 8 isoform X1 [K04440; EC 2.7.11.24]
MAPK9 (125935352): mitogen-activated protein kinase 9 isoform X1 [K04440; EC 2.7.11.24]
MAPK12 (125919741): mitogen-activated protein kinase 12 [K04441; EC 2.7.11.24]
MAPK11 (125919935): mitogen-activated protein kinase 11 [K04441; EC 2.7.11.24]
MAPK13 (125937867): mitogen-activated protein kinase 13 [K04441; EC 2.7.11.24]
MAPK14 (125937868): mitogen-activated protein kinase 14 isoform X1 [K04441; EC 2.7.11.24]
NFATC1 (125914768): nuclear factor of activated T-cells, cytoplasmic 1 isoform X1 [K04446]
JAK2 (125931060): tyrosine-protein kinase JAK2 isoform X1 [K04447; EC 2.7.10.2]
JUN (125912547): transcription factor Jun [K04448]
AKT1 (125909102): RAC-alpha serine/threonine-protein kinase [K04456; EC 2.7.11.1]
AKT2 (125915806): RAC-beta serine/threonine-protein kinase isoform X1 [K04456; EC 2.7.11.1]
AKT3 (125925091): RAC-gamma serine/threonine-protein kinase isoform X1 [K04456; EC 2.7.11.1]
SMAD2 (125914628): mothers against decapentaplegic homolog 2 [K04500]
SMAD4 (125914595): mothers against decapentaplegic homolog 4 [K04501]
CCND1 (125930010): G1/S-specific cyclin-D1 [K04503]
IL1B (125937410): interleukin-1 beta isoform X1 [K04519]
TGFBR1 (125920171): TGF-beta receptor type-1 isoform X1 [K04674; EC 2.7.11.30]
STAT3 (125926571): signal transducer and activator of transcription 3 isoform X1 [K04692]
PIM1 (125938295): serine/threonine-protein kinase pim-1 [K04702; EC 2.7.11.1]
RELA (125912163): transcription factor p65 [K04735]
IL6 (125930836): interleukin-6 [K05405]
VEGFA (125938202): vascular endothelial growth factor A [K05448]
VEGFC (125923470): vascular endothelial growth factor C [K05449]
VEGFD (125931496): vascular endothelial growth factor D [K05449]
FN1 (125911221): fibronectin isoform X1 [K05717]
DIAPH1 (125934900): protein diaphanous homolog 1 isoform X1 [K05740]
PLCD4 (125911181): 1-phosphatidylinositol 4,5-bisphosphate phosphodiesterase delta-4 isoform X1 [K05857; EC 3.1.4.11]
PLCD1 (125921438): 1-phosphatidylinositol 4,5-bisphosphate phosphodiesterase delta-1 isoform X1 [K05857; EC 3.1.4.11]
PLCD3 (125926652): 1-phosphatidylinositol 4,5-bisphosphate phosphodiesterase delta-3 [K05857; EC 3.1.4.11]
PLCB2 (125909840): 1-phosphatidylinositol 4,5-bisphosphate phosphodiesterase beta-2 isoform X1 [K05858; EC 3.1.4.11]
PLCB3 (125931611): 1-phosphatidylinositol 4,5-bisphosphate phosphodiesterase beta-3 isoform X1 [K05858; EC 3.1.4.11]
PLCB1 (125935985): 1-phosphatidylinositol 4,5-bisphosphate phosphodiesterase beta-1 [K05858; EC 3.1.4.11]
PLCB4 (125936809): 1-phosphatidylinositol 4,5-bisphosphate phosphodiesterase beta-4 isoform X1 [K05858; EC 3.1.4.11]
PLCG2 (125916347): 1-phosphatidylinositol 4,5-bisphosphate phosphodiesterase gamma-2 isoform X1 [K05859; EC 3.1.4.11]
PLCE1 (125933392): 1-phosphatidylinositol 4,5-bisphosphate phosphodiesterase epsilon-1 isoform X1 [K05860; EC 3.1.4.11]
PRKCD (125929472): protein kinase C delta type [K06068; EC 2.7.11.13]
COL1A1 (125926420): collagen type I alpha [K06236]
COL1A2 (125929912): collagen type I alpha [K06236]
COL4A4 (125911119): collagen alpha-4(IV) chain [K06237]
COL4A3 (125911120): collagen alpha-3(IV) chain [K06237]
COL4A6 (125931891): collagen alpha-6(IV) chain [K06237]
COL4A5 (125931892): collagen alpha-5(IV) chain [K06237]
COL4A2 (125933953): collagen alpha-2(IV) chain [K06237]
COL4A1 (125934049): collagen alpha-1(IV) chain [K06237]
ICAM1 (125930551): intercellular adhesion molecule 1 isoform X1 [K06490]
SELE (125925129): E-selectin isoform X1 [K06494]
VCAM1 (125912343): vascular cell adhesion protein 1 isoform X1 [K06527]
CDKN1B (125918841): cyclin-dependent kinase inhibitor 1B [K06624]
FOXO1 (125933732): forkhead box protein O1 [K07201]
KRAS (125918906): GTPase KRas isoform X1 [K07827]
NRAS (125912218): GTPase NRas [K07828]
NOX1 (125931820): NADPH oxidase 1 isoform X1 [K08008]
EGR1 (125935552): early growth response protein 1 [K09203]
125917496: angiotensinogen-like isoform X1 [K09821]
125918486: angiotensinogen-like isoform X1 [K09821]
CXCL8 (125922826): interleukin-8 [K10030]
125922827: interleukin-8-like [K10030]
STAT1 (125911435): signal transducer and activator of transcription 1-alpha/beta [K11220]
125926570: LOW QUALITY PROTEIN: signal transducer and activator of transcription 5A-like [K11223]
STAT5B (125926542): signal transducer and activator of transcription 5B isoform X1 [K11224]
NOS3 (125930302): LOW QUALITY PROTEIN: nitric oxide synthase, endothelial [K13242; EC 1.14.13.39]
TGFB1 (125915432): transforming growth factor beta-1 proprotein isoform X1 [K13375]
TGFB2 (125925521): transforming growth factor beta-2 proprotein isoform X1 [K13376]
TGFB3 (125908676): transforming growth factor beta-3 proprotein [K13377]
125926808: C-C motif chemokine 2 [K14624]
EDN1 (125939557): endothelin-1 isoform X1 [K16366]
VEGFB (125931731): vascular endothelial growth factor B isoform X1 [K16858]
PRKCE (125936002): protein kinase C epsilon type [K18050; EC 2.7.11.13]
PRKCZ (125913204): protein kinase C zeta type isoform X1 [K18952; EC 2.7.11.13]
PRKCB (125927972): protein kinase C beta type isoform X1 [K19662; EC 2.7.11.13]
COL3A1 (125911481): collagen alpha-1(III) chain [K19720]
AGER (125938409): advanced glycosylation end product-specific receptor isoform X1 [K19722]
CYBB (125931598): cytochrome b-245 heavy chain [K21421; EC 1.-.-.-]
NOX4 (125938232): NADPH oxidase 4 [K21423; EC 1.6.3.-]
SMAD3 (125910090): mothers against decapentaplegic homolog 3 [K23605]
